Isoprenoid biosynthesis in Arthrobacter alpinus A3

Genome GCF_000755585.2 (Actinomycetota); 12 of 18 orthologous groups present.

- GlpA, Glycerol-3-phosphate dehydrogenase (COG0578; EC 1.1.5.3): MB46_RS04540 (WP_058945681.1, 571 aa), MB46_RS14395 (WP_044576000.1, 524 aa)
  a quinone + sn-glycerol 3-phosphate = dihydroxyacetone phosphate + a quinol
- GpsA, Glycerol-3-phosphate dehydrogenase (COG0240; EC 1.1.1.94): MB46_RS09920 (WP_044579411.1, 345 aa)
  (1) sn-glycerol 3-phosphate + NAD(+) = dihydroxyacetone phosphate + NADH + H(+). (2) sn-glycerol 3-phosphate + NADP(+) = dihydroxyacetone phosphate + NADPH + H(+)
- DAK1, Dihydroxyacetone kinase (COG2376; EC 2.7.1.29;EC 2.7.1.121): MB46_RS01290 (WP_044577091.1, 580 aa), MB46_RS13980 (WP_044576185.1, 574 aa), MB46_RS15385 (WP_044579798.1, 215 aa), MB46_RS15390 (WP_044579796.1, 333 aa)
  dihydroxyacetone + ATP = dihydroxyacetone phosphate + ADP + H(+); dihydroxyacetone + phosphoenolpyruvate = dihydroxyacetone phosphate + pyruvate
- Idi, Isopentenyldiphosphate isomerase (COG1443; EC 5.3.3.2): MB46_RS01335 (WP_044577103.1, 185 aa)
  isopentenyl diphosphate = dimethylallyl diphosphate
- LldD, Isopentenyl-diphosphate delta-isomerase (COG1304; EC 5.3.3.2): MB46_RS03660 (WP_083508663.1, 421 aa), MB46_RS12300 (WP_050070388.1, 437 aa), MB46_RS12985 (WP_044576609.1, 374 aa)
  isopentenyl diphosphate = dimethylallyl diphosphate
- Dxr, 1-deoxy-D-xylulose 5-phosphate reductoisomerase (COG0743; EC 1.1.1.267): MB46_RS03635 (WP_044579051.1, 404 aa)
  2-C-methyl-D-erythritol 4-phosphate + NADP(+) = 1-deoxy-D-xylulose 5-phosphate + NADPH + H(+)
- IspA, Geranylgeranyl pyrophosphate synthase (COG0142; EC 2.5.1.10): MB46_RS08305 (WP_044575319.1, 375 aa), MB46_RS10090 (WP_050070443.1, 387 aa), MB46_RS14295 (WP_044576034.1, 367 aa)
  isopentenyl diphosphate + (2E)-geranyl diphosphate = (2E,6E)-farnesyl diphosphate + diphosphate
- IspD, 2-C-methyl-D-erythritol 4-phosphate cytidylyltransferase (COG1211; EC 2.7.7.60): MB46_RS19070 (WP_044570043.1, 259 aa)
  2-C-methyl-D-erythritol 4-phosphate + CTP + H(+) = 4-CDP-2-C-methyl-D-erythritol + diphosphate
- IspE, 4-diphosphocytidyl-2-C-methyl-D-erythritol 2-phosphate synthase (COG1947; EC 2.7.1.148): MB46_RS02425 (WP_044574190.1, 340 aa)
  4-CDP-2-C-methyl-D-erythritol + ATP = 4-CDP-2-C-methyl-D-erythritol 2-phosphate + ADP + H(+)
- IspF, 2-C-methyl-D-erythritol 2,4-cyclodiphosphate synthase (COG0245; EC 4.6.1.12): MB46_RS19075 (WP_044570044.1, 173 aa)
  4-CDP-2-C-methyl-D-erythritol 2-phosphate = 2-C-methyl-D-erythritol 2,4-cyclic diphosphate + CMP
- IspG, 4-hydroxy-3-methylbut-2-enyl diphosphate synthase IspG/GcpE (COG0821; EC 1.17.7.1;EC 1.17.7.3): MB46_RS03680 (WP_044579064.1, 388 aa)
  (2E)-4-hydroxy-3-methylbut-2-enyl diphosphate + 2 oxidized [2Fe-2S]-[ferredoxin] + H2O = 2-C-methyl-D-erythritol 2,4-cyclic diphosphate + 2 reduced [2Fe-2S]-[ferredoxin] + H(+); (2E)-4-hydroxy-3-methylbut-2-enyl diphosphate + oxidized [flavodoxin] + H2O + 2 H(+) = 2-C-methyl-D-erythritol 2,4-cyclic diphosphate + reduced [flavodoxin]
- IspH, 4-Hydroxy-3-methylbut-2-enyl diphosphate reductase IspH (COG0761; EC 1.17.7.4): MB46_RS12655 (WP_044578221.1, 361 aa)
  (1) isopentenyl diphosphate + 2 oxidized [2Fe-2S]-[ferredoxin] + H2O = (2E)-4-hydroxy-3-methylbut-2-enyl diphosphate + 2 reduced [2Fe-2S]-[ferredoxin] + 2 H(+). (2) dimethylallyl diphosphate + 2 oxidized [2Fe-2S]-[ferredoxin] + H2O = (2E)-4-hydroxy-3-methylbut-2-enyl diphosphate + 2 reduced [2Fe-2S]-[ferredoxin] + 2 H(+)
Not found in this genome: GldA (COG0371), PksG (COG3425), HMG1 (COG1257), ERG12 (COG1577), ERG8 (COG3890), MVD1 (COG3407)
